Pathway: Alanine, aspartate and glutamate metabolism - Cyanobium gracile
KEGG pathway cgc00250
Organism: Cyanobium gracile (Prokaryotes > Bacteria > Cyanobacteriota > Cyanobium)
Derived from the reference map by orthology, which does not show that the pathway is active here.
Class: Metabolism > Amino acid metabolism

Reactions:
* L-Glutamate => 4-Aminobutanoate. L-Glutamate <=> 4-Aminobutanoate + CO2 (R00261, EC 4.1.1.15). Catalysed by glutamate decarboxylase: Cyagr_2398.
* L-Glutamate => L-Glutamine. ATP + L-Glutamate + Ammonia <=> ADP + Orthophosphate + L-Glutamine (R00253, EC 6.3.1.2). Catalysed by glutamine synthetase: Cyagr_0475, Cyagr_0996, Cyagr_1005, Cyagr_1013.
* L-Glutamine => Ammonia + L-Glutamate. L-Glutamine + H2O <=> L-Glutamate + Ammonia (R00256, EC 3.5.1.2, 6.3.5.5). Catalysed by glutaminase: Cyagr_1554; carbamoyl-phosphate synthase large subunit: Cyagr_0818; carbamoyl-phosphate synthase small subunit: Cyagr_0433; phosphoribosylformylglycinamidine synthase subunit PurQ / glutaminase: Cyagr_0533.
* L-Glutamine => Carbamoyl phosphate. 2 ATP + L-Glutamine + HCO3- + H2O <=> 2 ADP + Orthophosphate + L-Glutamate + Carbamoyl phosphate (R00575, EC 6.3.5.5). Catalysed by carbamoyl-phosphate synthase large subunit: Cyagr_0818; carbamoyl-phosphate synthase small subunit: Cyagr_0433.
* L-Glutamine => D-Glucosamine 6-phosphate. L-Glutamine + D-Fructose 6-phosphate <=> L-Glutamate + D-Glucosamine 6-phosphate (R00768, EC 2.6.1.16). Catalysed by glutamine---fructose-6-phosphate transaminase (isomerizing): Cyagr_2181.
* L-Glutamine => 5-Phosphoribosylamine. 5-Phosphoribosylamine + Diphosphate + L-Glutamate <=> L-Glutamine + 5-Phospho-alpha-D-ribose 1-diphosphate + H2O (R01072, EC 2.4.2.14). Catalysed by amidophosphoribosyltransferase: Cyagr_2388.
* Pyruvate => L-Alanine. L-Alanine + NAD+ + H2O <=> Pyruvate + Ammonia + NADH + H+ (R00396, EC 1.4.1.1). Catalysed by alanine dehydrogenase: Cyagr_3173.
* L-Alanine => Pyruvate. L-Alanine + Glyoxylate <=> Pyruvate + Glycine (R00369, EC 2.6.1.44). Catalysed by alanine-glyoxylate transaminase / serine-glyoxylate transaminase / serine-pyruvate transaminase: Cyagr_0477.
* L-Aspartate <=> Oxaloacetate. L-Aspartate + 2-Oxoglutarate <=> Oxaloacetate + L-Glutamate (R00355, EC 2.6.1.1). Catalysed by aspartate aminotransferase: Cyagr_0685.
* L-Aspartate => Oxaloacetate. L-Aspartate + H2O + Oxygen <=> Oxaloacetate + Ammonia + Hydrogen peroxide (R00357, EC 1.4.3.16). Catalysed by L-aspartate oxidase: Cyagr_2963.
* L-Asparagine => L-Aspartate. L-Asparagine + H2O <=> L-Aspartate + Ammonia (R00485, EC 3.5.1.1). Catalysed by L-asparaginase: Cyagr_0822.
* N-Acetyl-L-aspartate => L-Aspartate. N-Acetyl-L-aspartate + H2O <=> Acetate + L-Aspartate (R00488, EC 3.5.1.15). Catalysed by aspartoacylase: Cyagr_1453.
* L-Aspartate <=> L-Asparagine. ATP + L-Aspartate + L-Glutamine + H2O <=> AMP + Diphosphate + L-Asparagine + L-Glutamate (R00578, EC 6.3.5.4). Catalysed by asparagine synthase (glutamine-hydrolysing): Cyagr_1213.
* L-Aspartate => N6-(1,2-Dicarboxyethyl)-AMP. GTP + IMP + L-Aspartate <=> GDP + Orthophosphate + N6-(1,2-Dicarboxyethyl)-AMP (R01135, EC 6.3.4.4). Catalysed by adenylosuccinate synthase: Cyagr_0073.
* N6-(1,2-Dicarboxyethyl)-AMP => Fumarate. N6-(1,2-Dicarboxyethyl)-AMP <=> Fumarate + AMP (R01083, EC 4.3.2.2). Catalysed by adenylosuccinate lyase: Cyagr_3064.
* L-Aspartate => N-Carbamoyl-L-aspartate. Carbamoyl phosphate + L-Aspartate <=> Orthophosphate + N-Carbamoyl-L-aspartate (R01397, EC 2.1.3.2). Catalysed by aspartate carbamoyltransferase catalytic subunit: Cyagr_1892.
* L-Aspartate => N-(L-Arginino)succinate. ATP + L-Citrulline + L-Aspartate <=> AMP + Diphosphate + N-(L-Arginino)succinate (R01954, EC 6.3.4.5). Catalysed by argininosuccinate synthase: Cyagr_2410.
* N-(L-Arginino)succinate => Fumarate. N-(L-Arginino)succinate <=> Fumarate + L-Arginine (R01086, EC 4.3.2.1). Catalysed by argininosuccinate lyase: Cyagr_2346.
